A KEGG organism pathway
Organism: Spirochaeta africana (Prokaryotes > Bacteria > Spirochaetota > Spirochaeta)
Projected from a reference pathway through KEGG orthologs, so not all of it need apply to this organism.

[Reactions]
  L-Glutamate => L-Glutamyl-tRNA(Glu). tRNA(Glu) + L-Glutamate + ATP <=> L-Glutamyl-tRNA(Glu) + Diphosphate + AMP (R05578, EC 6.1.1.17). Catalysed by glutamyl-tRNA synthetase: Spiaf_1924.
  Protoporphyrinogen IX => Protoporphyrin. Protoporphyrinogen IX + 3 Quinone <=> Protoporphyrin + 3 Hydroquinone (R09489, EC 1.3.5.3). Catalysed by menaquinone-dependent protoporphyrinogen oxidase: Spiaf_1022, Spiaf_0394.
  Cob(II)yrinate a,c diamide => Adenosyl cobyrinate a,c diamide. 2 ATP + 2 Cob(II)yrinate a,c diamide + [Reduced NADPH---hemoprotein reductase] <=> 2 Triphosphate + 2 Adenosyl cobyrinate a,c diamide + [Oxidized NADPH---hemoprotein reductase] (R12184, EC 2.5.1.17). Catalysed by cob(I)alamin adenosyltransferase: Spiaf_2750.
  Cob(I)yrinate a,c diamide => Adenosyl cobyrinate a,c diamide. Cob(I)yrinate a,c diamide + ATP <=> Adenosyl cobyrinate a,c diamide + Triphosphate (R05220, EC 2.5.1.17). Catalysed by cob(I)alamin adenosyltransferase: Spiaf_2750.
  Cob(I)alamin => Cobamide coenzyme. ATP + Cob(I)alamin <=> Triphosphate + Cobamide coenzyme (R01492, EC 2.5.1.17). Catalysed by cob(I)alamin adenosyltransferase: Spiaf_2750.
  Cobinamide => Adenosyl cobinamide. ATP + Cobinamide <=> Triphosphate + Adenosyl cobinamide (R07268, EC 2.5.1.17). Catalysed by cob(I)alamin adenosyltransferase: Spiaf_2750.

This pathway is Porphyrin metabolism - Spirochaeta africana.
KEGG pathway sfc00860
Class: Metabolism > Metabolism of cofactors and vitamins
